Organism: Zeimonas arvi. Proteins placed by automatic annotation (unreviewed entries).

Other members. Genes: efp (FHP08_09365, A0A5C8NY66)

Pathway: polypeptide chain elongation (protein biosynthesis) in Zeimonas arvi.
